A KEGG organism pathway
Organism: Sphingomonas melonis (Prokaryotes > Bacteria > Alphaproteobacteria > Sphingomonas)
The steps and any description are KEGG's general ones. This genome's genes are matched to them by orthology.

Reaction sequence 1
1) UDP => dUDP. dUDP + Thioredoxin disulfide + H2O <=> Thioredoxin + UDP (R02018, EC 1.17.4.1). Catalysed by ribonucleoside-diphosphate reductase alpha chain: BJP26_12050; ribonucleoside-diphosphate reductase beta chain: BJP26_12075.
2) dUDP <=> dUTP. ATP + dUDP <=> ADP + dUTP (R02331, EC 2.7.4.6). Catalysed by nucleoside-diphosphate kinase: BJP26_08495.
3) dUTP => dUMP. dUTP + H2O <=> dUMP + Diphosphate (R02100, EC 3.6.1.23). Catalysed by dUTP diphosphatase: BJP26_18210.
4) dUMP => dTMP. dUMP + 5,10-Methylenetetrahydrofolate <=> Dihydrofolate + dTMP (R02101, EC 2.1.1.45). Catalysed by thymidylate synthase: BJP26_05630.
5) dTMP => dTDP. ATP + dTMP <=> ADP + dTDP (R02094, EC 2.7.4.9). Catalysed by dTMP kinase: BJP26_06570.
6) dTDP <=> dTTP. ATP + dTDP <=> ADP + dTTP (R02093, EC 2.7.4.6). Catalysed by nucleoside-diphosphate kinase: BJP26_08495.

Reaction sequence 2
1) UMP <=> UDP. ATP + UMP <=> ADP + UDP (R00158, EC 2.7.4.22). Catalysed by uridylate kinase: BJP26_18835.
2) UDP <=> UTP. ATP + UDP <=> ADP + UTP (R00156, EC 2.7.4.6). Catalysed by nucleoside-diphosphate kinase: BJP26_08495.
3) UTP => CTP. ATP + UTP + Ammonia <=> ADP + Orthophosphate + CTP (R00571, EC 6.3.4.2). Catalysed by CTP synthase: BJP26_09360. Alternatively: ATP + UTP + L-Glutamine + H2O <=> ADP + Orthophosphate + CTP + L-Glutamate (R00573, EC 6.3.4.2). Catalysed by CTP synthase: BJP26_09360.
4) CTP <=> CDP. ATP + CDP <=> ADP + CTP (R00570, EC 2.7.4.6). Catalysed by nucleoside-diphosphate kinase: BJP26_08495.

Reaction sequence 3
1) ADP => dADP. dADP + Thioredoxin disulfide + H2O <=> Thioredoxin + ADP (R02017, EC 1.17.4.1). Catalysed by ribonucleoside-diphosphate reductase alpha chain: BJP26_12050; ribonucleoside-diphosphate reductase beta chain: BJP26_12075.
2) dADP => dATP. ATP + dADP <=> ADP + dATP (R01137, EC 2.7.4.6). Catalysed by nucleoside-diphosphate kinase: BJP26_08495.
3) New starting compound: GDP => dGDP. dGDP + Thioredoxin disulfide + H2O <=> GDP + Thioredoxin (R02019, EC 1.17.4.1). Catalysed by ribonucleoside-diphosphate reductase alpha chain: BJP26_12050; ribonucleoside-diphosphate reductase beta chain: BJP26_12075.
4) dGDP => dGTP. ATP + dGDP <=> ADP + dGTP (R01857, EC 2.7.4.6). Catalysed by nucleoside-diphosphate kinase: BJP26_08495.
5) New starting compound: CDP => dCDP. dCDP + Thioredoxin disulfide + H2O <=> Thioredoxin + CDP (R02024, EC 1.17.4.1). Catalysed by ribonucleoside-diphosphate reductase alpha chain: BJP26_12050; ribonucleoside-diphosphate reductase beta chain: BJP26_12075.
6) dCDP <=> dCTP. ATP + dCDP <=> ADP + dCTP (R02326, EC 2.7.4.6). Catalysed by nucleoside-diphosphate kinase: BJP26_08495.
7) New starting compound: UDP => dUDP. Reaction R02018 (BJP26_12050, BJP26_12075), as in step 1 of reaction sequence 1.
8) dUDP <=> dUTP. Reaction R02331 (BJP26_08495), as in step 2 of reaction sequence 1.

Further reactions
  L-Glutamine => Carbamoyl phosphate. 2 ATP + L-Glutamine + HCO3- + H2O <=> 2 ADP + Orthophosphate + L-Glutamate + Carbamoyl phosphate (R00575, EC 6.3.5.5). Catalysed by carbamoyl-phosphate synthase large subunit: BJP26_16740; carbamoyl-phosphate synthase small subunit: BJP26_16730.
  Carbamoyl phosphate => N-Carbamoyl-L-aspartate. Carbamoyl phosphate + L-Aspartate <=> Orthophosphate + N-Carbamoyl-L-aspartate (R01397, EC 2.1.3.2). Catalysed by aspartate carbamoyltransferase catalytic subunit: BJP26_18170.
  N-Carbamoyl-L-aspartate <=> (S)-Dihydroorotate. (S)-Dihydroorotate + H2O <=> N-Carbamoyl-L-aspartate (R01993, EC 3.5.2.3). Catalysed by dihydroorotase: BJP26_01075, BJP26_18165.
  Orotate + 5-Phospho-alpha-D-ribose 1-diphosphate <=> Orotidine 5'-phosphate. Orotidine 5'-phosphate + Diphosphate <=> Orotate + 5-Phospho-alpha-D-ribose 1-diphosphate (R01870, EC 2.4.2.10). Catalysed by orotate phosphoribosyltransferase: BJP26_03745.
  3-Oxopropanoate => 3-Hydroxypropanoate. 3-Hydroxypropanoate + NADP+ <=> 3-Oxopropanoate + NADPH + H+ (R09289, EC 1.1.1.-). Catalysed by 3-hydroxypropanoate dehydrogenase: BJP26_08845.
  dUMP => dUDP. ATP + dUMP <=> ADP + dUDP (R02098, EC 2.7.4.9). Catalysed by dTMP kinase: BJP26_06570.
  Deoxyuridine => dUMP. ATP + Deoxyuridine <=> ADP + dUMP (R02099, EC 2.7.1.21). Catalysed by thymidine kinase: BJP26_06275.
  Thymidine => dTMP. ATP + Thymidine <=> ADP + dTMP (R01567, EC 2.7.1.21). Catalysed by thymidine kinase: BJP26_06275.
  dTTP => dTMP. dTTP + H2O <=> dTMP + Diphosphate (R11323, EC 3.6.1.9, 3.6.1.-). Catalysed by nucleoside triphosphate diphosphatase: BJP26_08420; nucleoside triphosphate pyrophosphatase: BJP26_03140.
  UTP => UMP. UTP + H2O <=> UMP + Diphosphate (R00662, EC 3.6.1.9, 3.6.1.-). Catalysed by nucleoside triphosphate diphosphatase: BJP26_08420; nucleoside triphosphate pyrophosphatase: BJP26_03140.
  CTP => CMP. CTP + H2O <=> CMP + Diphosphate (R00515, EC 3.6.1.9, 3.6.1.-). Catalysed by nucleoside triphosphate diphosphatase: BJP26_08420; nucleoside triphosphate pyrophosphatase: BJP26_03140.
  2'-Deoxy-5-hydroxymethylcytidine-5'-diphosphate => 2'-Deoxy-5-hydroxymethylcytidine-5'-triphosphate. 2'-Deoxy-5-hydroxymethylcytidine-5'-diphosphate + ATP <=> 2'-Deoxy-5-hydroxymethylcytidine-5'-triphosphate + ADP (R00139, EC 2.7.4.6). Catalysed by nucleoside-diphosphate kinase: BJP26_08495.
  Deoxycytidine => Deoxyuridine. Deoxycytidine + H2O <=> Deoxyuridine + Ammonia (R02485, EC 3.5.4.5). Catalysed by cytidine deaminase: BJP26_12440.
  dCTP => dUTP. dCTP + H2O <=> dUTP + Ammonia (R02325, EC 3.5.4.13). Catalysed by dCTP deaminase: BJP26_11300.
  Cytidine => Uridine. Cytidine + H2O <=> Uridine + Ammonia (R01878, EC 3.5.4.5). Catalysed by cytidine deaminase: BJP26_12440.

The pathway described above: Pyrimidine metabolism - Sphingomonas melonis
KEGG pathway smy00240
Class: Metabolism > Nucleotide metabolism

Modules complete in this genome
  Pyrimidine ribonucleotide biosynthesis, UMP => UDP/UTP,CDP/CTP (M00052)
  Deoxyribonucleotide biosynthesis, ADP/GDP/CDP/UDP => dATP/dGTP/dCTP/dUTP (M00053)
  Pyrimidine deoxyribonucleotide biosynthesis, UDP => dTTP (M00938)
